Lipid IV(A) biosynthesis in Auxenochlorella protothecoides

Class: Glycolipid biosynthesis. Proteins placed by automatic annotation (unreviewed entries).

Sub-pathway: lipid IV(A) from (3R)-3-hydroxytetradecanoyl-[acyl-carrier-protein] and UDP-N-acetyl-alpha-D-glucosamine
Step 2 of 6: UDP-3-O-acyl-N-acetylglucosamine deacetylase (EC 3.5.1.108). Genes: F751_2627 (A0A087SJ81)
  a UDP-3-O-[(3R)-3-hydroxyacyl]-N-acetyl-alpha-D-glucosamine + H2O = a UDP-3-O-[(3R)-3-hydroxyacyl]-alpha-D-glucosamine + acetate [RHEA:67816]

Not placed at a step:
Other members. Genes: F751_4218 (A0A087SA20)
